Organism: Streptomyces populi. Proteins placed by automatic annotation (unreviewed entries).

Sub-pathway: AMP from ADP
Step 1 of 1: adenylate kinase (EC 2.7.4.3). Genes: adk (CW362_10950, A0A2I0SSW6)
  AMP + ATP = 2 ADP [RHEA:12973]

Sub-pathway: AMP from adenine
Step 1 of 1: adenine phosphoribosyltransferase (EC 2.4.2.7). Genes: apt (CW362_03295, A0A2I0SWL8)
  AMP + diphosphate = 5-phospho-alpha-D-ribose 1-diphosphate + adenine [RHEA:16609]

Pathway: AMP biosynthesis via salvage pathway (purine metabolism) in Streptomyces populi.
